# Redox homeostasis > enzymatic reactive oxygen scavenging > superoxide dismutase activities > iron superoxide dismutase (FSD)

Organism: Triticum aestivum
Source: MapMan bin assignment (PLAZA 5.0)

Genes assigned to this bin (6):
LOC123088002 LOC123151939 LOC123148514 LOC123088269 LOC101290631 LOC123167878

Identifier: 10.2.1.1
Parent bin: Redox homeostasis > enzymatic reactive oxygen scavenging > superoxide dismutase activities
